Organism: Anopheles coluzzii. Proteins placed by automatic annotation (unreviewed entries).

Member: trimethyllysine dioxygenase (EC 1.14.11.8). Genes: ACON029598 (A0A6E8WCF8)
  N(6),N(6),N(6)-trimethyl-L-lysine + 2-oxoglutarate + O2 = (3S)-3-hydroxy-N(6),N(6),N(6)-trimethyl-L-lysine + succinate + CO2 [RHEA:14181]
Other members. Genes: ACON008246 (A0A6E8VUR5)

Pathway: carnitine biosynthesis (amine and polyamine biosynthesis) in Anopheles coluzzii.
